Thiamine diphosphate biosynthesis in Komagataeibacter xylinus

Class: Cofactor biosynthesis. Proteins placed by automatic annotation (unreviewed entries).

Sub-pathway: 4-methyl-5-(2-phosphoethyl)-thiazole from 5-(2-hydroxyethyl)-4-methylthiazole
Step 1 of 1: hydroxyethylthiazole kinase (EC 2.7.1.50). Genes: thiM (CFR75_05445, A0A318PJR3)
  5-(2-hydroxyethyl)-4-methylthiazole + ATP = 4-methyl-5-(2-phosphooxyethyl)-thiazole + ADP + H(+) [RHEA:24212]

Sub-pathway: thiamine phosphate from 4-amino-2-methyl-5-diphosphomethylpyrimidine and 4-methyl-5-(2-phosphoethyl)-thiazole
Step 1 of 1: thiamine phosphate synthase (EC 2.5.1.3). Genes: thiE (CFR75_09870, A0A318PM11)
  4-methyl-5-(2-phosphooxyethyl)-thiazole + 4-amino-2-methyl-5-(diphosphooxymethyl)pyrimidine + H(+) = thiamine phosphate + diphosphate [RHEA:22328]
  2-[(2R,5Z)-2-carboxy-4-methylthiazol-5(2H)-ylidene]ethyl phosphate + 4-amino-2-methyl-5-(diphosphooxymethyl)pyrimidine + 2 H(+) = thiamine phosphate + CO2 + diphosphate [RHEA:47844]
  2-(2-carboxy-4-methylthiazol-5-yl)ethyl phosphate + 4-amino-2-methyl-5-(diphosphooxymethyl)pyrimidine + 2 H(+) = thiamine phosphate + CO2 + diphosphate [RHEA:47848]

Sub-pathway: thiamine diphosphate from thiamine phosphate
Step 1 of 1: thiamine-phosphate kinase (EC 2.7.4.16). Genes: thiL (CFR75_05405, A0A318PL21)
  thiamine phosphate + ATP = thiamine diphosphate + ADP [RHEA:15913]

Not placed at a step:
Member: phosphomethylpyrimidine synthase (EC 4.1.99.17). Genes: thiC (CFR75_08385, A0A318Q2I0)
  5-amino-1-(5-phospho-beta-D-ribosyl)imidazole + S-adenosyl-L-methionine = 4-amino-2-methyl-5-(phosphooxymethyl)pyrimidine + CO + 5'-deoxyadenosine + formate + L-methionine + 3 H(+) [RHEA:24840]
Member: thiazole synthase (EC 2.8.1.10). Genes: thiG (CFR75_03980, A0A318PKD0)
  [ThiS sulfur-carrier protein]-C-terminal-Gly-aminoethanethioate + 2-iminoacetate + 1-deoxy-D-xylulose 5-phosphate = [ThiS sulfur-carrier protein]-C-terminal Gly-Gly + 2-[(2R,5Z)-2-carboxy-4-methylthiazol-5(2H)-ylidene]ethyl phosphate + 2 H2O + H(+) [RHEA:26297]
Other members. Genes: thiD (CFR75_07285, A0A318PIN6)
